A KEGG organism pathway
Organism: Stackebrandtia nassauensis (Prokaryotes > Bacteria > Actinomycetota > Stackebrandtia)
Genes are placed on KEGG's reference pathway by orthology. The organism may not use every step.

[Reaction sequence 1 (genes listed for only part of it)]
Step 1: Phenylacetic acid => Phenylacetyl-CoA. ATP + Phenylacetic acid + CoA <=> AMP + Diphosphate + Phenylacetyl-CoA (R02539, EC 6.2.1.30). Catalysed by phenylacetate-CoA ligase: Snas_2034.
Step 2: Phenylacetyl-CoA => 2-(1,2-Epoxy-1,2-dihydrophenyl)acetyl-CoA. Phenylacetyl-CoA + Oxygen + NADPH + H+ <=> 2-(1,2-Epoxy-1,2-dihydrophenyl)acetyl-CoA + H2O + NADP+ (R09838, EC 1.14.13.149). Catalysed by ring-1,2-phenylacetyl-CoA epoxidase subunit PaaA: Snas_1238; ring-1,2-phenylacetyl-CoA epoxidase subunit PaaB: Snas_1239; ring-1,2-phenylacetyl-CoA epoxidase subunit PaaC: Snas_1240; ring-1,2-phenylacetyl-CoA epoxidase subunit PaaD: Snas_1241; ring-1,2-phenylacetyl-CoA epoxidase subunit PaaE: Snas_1242.
Step 3: 2-(1,2-Epoxy-1,2-dihydrophenyl)acetyl-CoA <=> 2-Oxepin-2(3H)-ylideneacetyl-CoA (R09837, EC 5.3.3.18). Catalysed by 2-(1,2-epoxy-1,2-dihydrophenyl)acetyl-CoA isomerase: Snas_0702.
Step 4: 2-Oxepin-2(3H)-ylideneacetyl-CoA => 3-Oxo-5,6-dehydrosuberyl-CoA semialdehyde. Reaction R09836. No gene is listed for this step.
Step 5: 3-Oxo-5,6-dehydrosuberyl-CoA semialdehyde => 3-Oxo-5,6-dehydrosuberyl-CoA. Reaction R09820. No gene is listed for this step.
Step 6: 3-Oxo-5,6-dehydrosuberyl-CoA => 5-Carboxy-2-pentenoyl-CoA. 3-Oxo-5,6-dehydrosuberyl-CoA + CoA <=> 5-Carboxy-2-pentenoyl-CoA + Acetyl-CoA (R09839, EC 2.3.1.223). Catalysed by 2-(1,2-epoxy-1,2-dihydrophenyl)acetyl-CoA isomerase: Snas_0702.
Step 7: 5-Carboxy-2-pentenoyl-CoA => (3S)-3-Hydroxyadipyl-CoA. 5-Carboxy-2-pentenoyl-CoA + H2O <=> (3S)-3-Hydroxyadipyl-CoA (R06942, EC 4.2.1.17). Catalysed by enoyl-CoA hydratase: Snas_4849.
Step 8: (3S)-3-Hydroxyadipyl-CoA => 3-Oxoadipyl-CoA. (3S)-3-Hydroxyadipyl-CoA + NAD+ <=> 3-Oxoadipyl-CoA + NADH + H+ (R06941, EC 1.1.1.157). Catalysed by 3-hydroxybutyryl-CoA dehydrogenase: Snas_1602, Snas_1842, Snas_5907.
Step 9: 3-Oxoadipyl-CoA => Succinyl-CoA. Reaction R00829. No gene is listed for this step.

[Further reactions]
- trans-Cinnamate => cis-3-(3-Carboxyethenyl)-3,5-cyclohexadiene-1,2-diol. trans-Cinnamate + Oxygen + NADH + H+ <=> cis-3-(3-Carboxyethenyl)-3,5-cyclohexadiene-1,2-diol + NAD+ (R06783, EC 1.14.12.19). Catalysed by 3-phenylpropionate/trans-cinnamate dioxygenase ferredoxin reductase component: Snas_2828; 3-phenylpropionate/trans-cinnamate dioxygenase ferredoxin component: Snas_2444.
- trans-3-Hydroxycinnamate => trans-2,3-Dihydroxycinnamate. trans-3-Hydroxycinnamate + Oxygen + NADH + H+ <=> trans-2,3-Dihydroxycinnamate + H2O + NAD+ (R06787, EC 1.14.13.127). Catalysed by 3-(3-hydroxy-phenyl)propionate hydroxylase: Snas_3777.
- 3-(3-Hydroxyphenyl)propanoic acid => 3-(2,3-Dihydroxyphenyl)propanoate. 3-(3-Hydroxyphenyl)propanoic acid + Oxygen + NADH + H+ <=> 3-(2,3-Dihydroxyphenyl)propanoate + H2O + NAD+ (R06786, EC 1.14.13.127). Catalysed by 3-(3-hydroxy-phenyl)propionate hydroxylase: Snas_3777.
- Phenylpropanoate => cis-3-(Carboxy-ethyl)-3,5-cyclo-hexadiene-1,2-diol. Phenylpropanoate + Oxygen + NADH + H+ <=> cis-3-(Carboxy-ethyl)-3,5-cyclo-hexadiene-1,2-diol + NAD+ (R06782, EC 1.14.12.19). Catalysed by 3-phenylpropionate/trans-cinnamate dioxygenase ferredoxin reductase component: Snas_2828; 3-phenylpropionate/trans-cinnamate dioxygenase ferredoxin component: Snas_2444.
- Phenylpyruvate <=> L-Phenylalanine. L-Phenylalanine + 2-Oxoglutarate <=> Phenylpyruvate + L-Glutamate (R00694, EC 2.6.1.1, 2.6.1.9). Catalysed by aspartate aminotransferase: Snas_4950; histidinol-phosphate aminotransferase: Snas_3996, Snas_0289.
- Phenylpyruvate => 2-Hydroxyphenylacetate. Phenylpyruvate + Oxygen <=> 2-Hydroxyphenylacetate + CO2 (R01372, EC 1.13.11.27). Catalysed by 4-hydroxyphenylpyruvate dioxygenase: Snas_0287.
- 2-Phenylacetamide => Phenylacetic acid. 2-Phenylacetamide + H2O <=> Phenylacetic acid + Ammonia (R02540, EC 3.5.1.4). Catalysed by amidase: Snas_1500.
- L-Phenylalanine => 2-Phenylacetamide. L-Phenylalanine + Oxygen <=> 2-Phenylacetamide + CO2 (R00698, EC 1.11.1.21). Catalysed by catalase-peroxidase: Snas_1880.
- Phenethylamine <=> Phenylacetaldehyde. Phenethylamine + Oxygen + H2O <=> Phenylacetaldehyde + Ammonia + Hydrogen peroxide (R02613, EC 1.4.3.4). Catalysed by monoamine oxidase: Snas_0821.

The pathway described above: Phenylalanine metabolism - Stackebrandtia nassauensis
KEGG pathway sna00360
Class: Metabolism > Amino acid metabolism
